Organism: Spirodela polyrhiza
Source: MapMan bin assignment (MapMan store resource 545)

Genes assigned to this bin (1):
- spipo21g0004100

MapMan bin: RNA biosynthesis > transcriptional regulation > Homeobox  transcription factor superfamily > transcription factor (PINTOX)
Identifier: 15.5.3.10
Parent bin: RNA biosynthesis > transcriptional regulation > Homeobox  transcription factor superfamily
